Organism: Celeribacter neptunius. Proteins placed by automatic annotation (unreviewed entries).

Sub-pathway: 7,8-dihydroneopterin triphosphate from GTP
Step 1 of 1: GTP cyclohydrolase I (EC 3.5.4.16). Genes: folE2 (SAMN04487991_0215, A0A1I3J2X8)
  GTP + H2O = 7,8-dihydroneopterin 3'-triphosphate + formate + H(+) [RHEA:17473]

Pathway: 7,8-dihydroneopterin triphosphate biosynthesis (cofactor biosynthesis) in Celeribacter neptunius.
